A6IAQ2
Organism: Rattus norvegicus (translated from human by orthology)
Evidence: text mining, prediction, high-throughput screens or automatic expansion of pathway diagrams; not curated as such by hand
Identifier: A6IAQ2

Text-mined or predicted regulation:
- Transcription factors without a cited paper, each regulates transcription of A6IAQ2: A0A8I5ZMQ8, Egr1, Ets1, Gata3, Hnf4a, Tfap2c [PAZAR, DoRothEA confidence D]; Cebpz [ReMap, DoRothEA confidence D]; Fos [ENCODE-proximal, PAZAR, DoRothEA confidence D]; Foxa1 [HOCOMOCO, JASPAR, PAZAR, DoRothEA confidence C]; Sp1 [ENCODE-proximal]